ubiquinol-9 biosynthesis (prokaryotic) in Chordaria linearis
Subsystem of 16bestgem Chordaria linearis, a genome-scale metabolic model of Chordaria linearis. It holds 3 reactions and 17 genes.

1. 2-octaprenyl-3-methyl-5-hydroxy-6-methoxy-1,4-benzoquinone methyltransferase (2.1.1.64-RXN)
   S-adenosyl-L-methionine + 3-demethylubiquinol-9 → H+ + ubiquinol-9 + S-adenosyl-L-homocysteine  (cytosol)
   Genes: (C_linearis_contig84_16115_1) or (C_linearis_contig28_7219_1) or (C_linearis_contig9_16632_1)

2. solanesyl-diphosphate:4-hydroxybenzoate nonaprenyltransferase (2.5.1.39-RXN)
   all-trans-nonaprenyl diphosphate + 4-Hydroxybenzoate → 4-hydroxy-3-nonaprenylbenzoate + diphosphate  (cytosol)
   Genes: (C_linearis_contig63_13609_1) or (C_linearis_contig8_15498_1) or (C_linearis_contig8_15497_1)

3. RXN-9242
   S-adenosyl-L-methionine + 2-methoxy-6-all trans-nonaprenyl-1,4-benzoquinol → 6-methoxy-3-methyl-2-all-trans-nonaprenyl-1,4-benzoquinol + H+ + S-adenosyl-L-homocysteine  (cytosol)
   Genes: (C_linearis_contig18_4366_1) or (C_linearis_contig12_1875_1) or (C_linearis_contig1_126_1) or (C_linearis_contig14_2854_1) or (C_linearis_contig76_15167_1) or (C_linearis_contig74_15038_1 and C_linearis_contig74_15037_1) or (C_linearis_contig15_3223_1) or (C_linearis_contig6_13208_1 and C_linearis_contig21_5382_1 and C_linearis_contig4_9729_1) or (C_linearis_contig21_5382_1)